Fe-Mo cofactor biosynthesis in Acinetobacter bohemicus

Class: Cofactor biosynthesis. Proteins placed by automatic annotation (unreviewed entries).

Other members. Genes: SAMN05444586_10871 (A0A1I6WL22)
